Organism: Citrus sinensis
Source: PlantRegMap (part 1 of 2)
Method: promoter scan with the factor's binding motif, no further support

Genes with the motif in their promoter (1871):
orange1.1g000046m.g, orange1.1g000053m.g, orange1.1g000103m.g, orange1.1g000170m.g, orange1.1g000194m.g, orange1.1g000195m.g, orange1.1g000235m.g, orange1.1g000241m.g, orange1.1g000258m.g, orange1.1g000271m.g, orange1.1g000272m.g, orange1.1g000376m.g, orange1.1g000407m.g, orange1.1g000570m.g, orange1.1g000589m.g, orange1.1g000602m.g, orange1.1g000657m.g, orange1.1g000686m.g, orange1.1g000692m.g, orange1.1g000703m.g, orange1.1g000719m.g, orange1.1g000739m.g, orange1.1g000758m.g, orange1.1g000789m.g, orange1.1g000812m.g,
orange1.1g000855m.g, orange1.1g000858m.g, orange1.1g000966m.g, orange1.1g001013m.g, orange1.1g001034m.g, orange1.1g001061m.g, orange1.1g001070m.g, orange1.1g001111m.g, orange1.1g001118m.g, orange1.1g001123m.g, orange1.1g001167m.g, orange1.1g001249m.g, orange1.1g001264m.g, orange1.1g001310m.g, orange1.1g001349m.g, orange1.1g001374m.g, orange1.1g001390m.g, orange1.1g001405m.g, orange1.1g001522m.g, orange1.1g001572m.g, orange1.1g001615m.g, orange1.1g001616m.g, orange1.1g001663m.g, orange1.1g001780m.g, orange1.1g001822m.g,
orange1.1g001895m.g, orange1.1g001927m.g, orange1.1g001984m.g, orange1.1g002019m.g, orange1.1g002095m.g, orange1.1g002109m.g, orange1.1g002110m.g, orange1.1g002135m.g, orange1.1g002147m.g, orange1.1g002204m.g, orange1.1g002208m.g, orange1.1g002213m.g, orange1.1g002266m.g, orange1.1g002276m.g, orange1.1g002346m.g, orange1.1g002378m.g, orange1.1g002387m.g, orange1.1g002466m.g, orange1.1g002470m.g, orange1.1g002475m.g, orange1.1g002512m.g, orange1.1g002517m.g, orange1.1g002522m.g, orange1.1g002540m.g, orange1.1g002636m.g,
orange1.1g002713m.g, orange1.1g002728m.g, orange1.1g002770m.g, orange1.1g002772m.g, orange1.1g002782m.g, orange1.1g002853m.g, orange1.1g002923m.g, orange1.1g002941m.g, orange1.1g002976m.g, orange1.1g002990m.g, orange1.1g003041m.g, orange1.1g003082m.g, orange1.1g003088m.g, orange1.1g003094m.g, orange1.1g003100m.g, orange1.1g003119m.g, orange1.1g003135m.g, orange1.1g003153m.g, orange1.1g003169m.g, orange1.1g003203m.g, orange1.1g003258m.g, orange1.1g003266m.g, orange1.1g003295m.g, orange1.1g003415m.g, orange1.1g003442m.g,
orange1.1g003458m.g, orange1.1g003517m.g, orange1.1g003600m.g, orange1.1g003612m.g, orange1.1g003622m.g, orange1.1g003630m.g, orange1.1g003674m.g, orange1.1g003719m.g, orange1.1g003720m.g, orange1.1g003721m.g, orange1.1g003759m.g, orange1.1g003973m.g, orange1.1g004012m.g, orange1.1g004089m.g, orange1.1g004107m.g, orange1.1g004113m.g, orange1.1g004127m.g, orange1.1g004145m.g, orange1.1g004160m.g, orange1.1g004163m.g, orange1.1g004261m.g, orange1.1g004279m.g, orange1.1g004330m.g, orange1.1g004377m.g, orange1.1g004403m.g,
orange1.1g004410m.g, orange1.1g004476m.g, orange1.1g004496m.g, orange1.1g004502m.g, orange1.1g004504m.g, orange1.1g004592m.g, orange1.1g004600m.g, orange1.1g004613m.g, orange1.1g004684m.g, orange1.1g004759m.g, orange1.1g004839m.g, orange1.1g004849m.g, orange1.1g004862m.g, orange1.1g004877m.g, orange1.1g004938m.g, orange1.1g005064m.g, orange1.1g005084m.g, orange1.1g005092m.g, orange1.1g005158m.g, orange1.1g005243m.g, orange1.1g005247m.g, orange1.1g005318m.g, orange1.1g005325m.g, orange1.1g005381m.g, orange1.1g005443m.g,
orange1.1g005481m.g, orange1.1g005499m.g, orange1.1g005534m.g, orange1.1g005584m.g, orange1.1g005687m.g, orange1.1g005700m.g, orange1.1g005706m.g, orange1.1g005716m.g, orange1.1g005730m.g, orange1.1g005793m.g, orange1.1g005861m.g, orange1.1g005867m.g, orange1.1g005927m.g, orange1.1g005932m.g, orange1.1g005936m.g, orange1.1g005963m.g, orange1.1g005968m.g, orange1.1g005982m.g, orange1.1g005990m.g, orange1.1g005999m.g, orange1.1g006000m.g, orange1.1g006068m.g, orange1.1g006081m.g, orange1.1g006083m.g, orange1.1g006099m.g,
orange1.1g006165m.g, orange1.1g006214m.g, orange1.1g006224m.g, orange1.1g006250m.g, orange1.1g006333m.g, orange1.1g006390m.g, orange1.1g006405m.g, orange1.1g006427m.g, orange1.1g006486m.g, orange1.1g006555m.g, orange1.1g006559m.g, orange1.1g006641m.g, orange1.1g006680m.g, orange1.1g006694m.g, orange1.1g006717m.g, orange1.1g006789m.g, orange1.1g006793m.g, orange1.1g006853m.g, orange1.1g006875m.g, orange1.1g006891m.g, orange1.1g006927m.g, orange1.1g006943m.g, orange1.1g006969m.g, orange1.1g007033m.g, orange1.1g007084m.g,
orange1.1g007145m.g, orange1.1g007155m.g, orange1.1g007182m.g, orange1.1g007192m.g, orange1.1g007208m.g, orange1.1g007230m.g, orange1.1g007271m.g, orange1.1g007273m.g, orange1.1g007296m.g, orange1.1g007312m.g, orange1.1g007320m.g, orange1.1g007321m.g, orange1.1g007379m.g, orange1.1g007383m.g, orange1.1g007386m.g, orange1.1g007398m.g, orange1.1g007400m.g, orange1.1g007411m.g, orange1.1g007451m.g, orange1.1g007507m.g, orange1.1g007518m.g, orange1.1g007583m.g, orange1.1g007602m.g, orange1.1g007611m.g, orange1.1g007701m.g,
orange1.1g007743m.g, orange1.1g007775m.g, orange1.1g007806m.g, orange1.1g007831m.g, orange1.1g007847m.g, orange1.1g007975m.g, orange1.1g007976m.g, orange1.1g007982m.g, orange1.1g008063m.g, orange1.1g008129m.g, orange1.1g008161m.g, orange1.1g008185m.g, orange1.1g008187m.g, orange1.1g008223m.g, orange1.1g008225m.g, orange1.1g008264m.g, orange1.1g008276m.g, orange1.1g008287m.g, orange1.1g008305m.g, orange1.1g008340m.g, orange1.1g008364m.g, orange1.1g008391m.g, orange1.1g008401m.g, orange1.1g008431m.g, orange1.1g008451m.g,
orange1.1g008466m.g, orange1.1g008468m.g, orange1.1g008479m.g, orange1.1g008521m.g, orange1.1g008550m.g, orange1.1g008561m.g, orange1.1g008567m.g, orange1.1g008580m.g, orange1.1g008595m.g, orange1.1g008599m.g, orange1.1g008621m.g, orange1.1g008631m.g, orange1.1g008637m.g, orange1.1g008668m.g, orange1.1g008726m.g, orange1.1g008728m.g, orange1.1g008749m.g, orange1.1g008778m.g, orange1.1g008789m.g, orange1.1g008805m.g, orange1.1g008827m.g, orange1.1g008832m.g, orange1.1g008849m.g, orange1.1g008882m.g, orange1.1g008916m.g,
orange1.1g008935m.g, orange1.1g008942m.g, orange1.1g009146m.g, orange1.1g009336m.g, orange1.1g009366m.g, orange1.1g009379m.g, orange1.1g009414m.g, orange1.1g009432m.g, orange1.1g009516m.g, orange1.1g009532m.g, orange1.1g009561m.g, orange1.1g009571m.g, orange1.1g009663m.g, orange1.1g009728m.g, orange1.1g009745m.g, orange1.1g009775m.g, orange1.1g009840m.g, orange1.1g009847m.g, orange1.1g009911m.g, orange1.1g009914m.g, orange1.1g009986m.g, orange1.1g009995m.g, orange1.1g010094m.g, orange1.1g010101m.g, orange1.1g010123m.g,
orange1.1g010127m.g, orange1.1g010138m.g, orange1.1g010140m.g, orange1.1g010166m.g, orange1.1g010175m.g, orange1.1g010182m.g, orange1.1g010185m.g, orange1.1g010193m.g, orange1.1g010198m.g, orange1.1g010292m.g, orange1.1g010346m.g, orange1.1g010403m.g, orange1.1g010456m.g, orange1.1g010472m.g, orange1.1g010538m.g, orange1.1g010574m.g, orange1.1g010577m.g, orange1.1g010586m.g, orange1.1g010589m.g, orange1.1g010614m.g, orange1.1g010625m.g, orange1.1g010640m.g, orange1.1g010652m.g, orange1.1g010653m.g, orange1.1g010670m.g,
orange1.1g010693m.g, orange1.1g010747m.g, orange1.1g010783m.g, orange1.1g010855m.g, orange1.1g010859m.g, orange1.1g010872m.g, orange1.1g010906m.g, orange1.1g010950m.g, orange1.1g010984m.g, orange1.1g011012m.g, orange1.1g011016m.g, orange1.1g011077m.g, orange1.1g011093m.g, orange1.1g011112m.g, orange1.1g011117m.g, orange1.1g011171m.g, orange1.1g011176m.g, orange1.1g011199m.g, orange1.1g011201m.g, orange1.1g011230m.g, orange1.1g011245m.g, orange1.1g011248m.g, orange1.1g011260m.g, orange1.1g011285m.g, orange1.1g011345m.g,
orange1.1g011359m.g, orange1.1g011362m.g, orange1.1g011425m.g, orange1.1g011430m.g, orange1.1g011452m.g, orange1.1g011458m.g, orange1.1g011544m.g, orange1.1g011670m.g, orange1.1g011690m.g, orange1.1g011766m.g, orange1.1g011770m.g, orange1.1g011805m.g, orange1.1g011991m.g, orange1.1g012098m.g, orange1.1g012147m.g, orange1.1g012200m.g, orange1.1g012239m.g, orange1.1g012251m.g, orange1.1g012292m.g, orange1.1g012309m.g, orange1.1g012334m.g, orange1.1g012363m.g, orange1.1g012400m.g, orange1.1g012466m.g, orange1.1g012486m.g,
orange1.1g012492m.g, orange1.1g012505m.g, orange1.1g012511m.g, orange1.1g012540m.g, orange1.1g012629m.g, orange1.1g012686m.g, orange1.1g012700m.g, orange1.1g012762m.g, orange1.1g012821m.g, orange1.1g012895m.g, orange1.1g012982m.g, orange1.1g012984m.g, orange1.1g013021m.g, orange1.1g013121m.g, orange1.1g013180m.g, orange1.1g013274m.g, orange1.1g013280m.g, orange1.1g013303m.g, orange1.1g013338m.g, orange1.1g013463m.g, orange1.1g013587m.g, orange1.1g013591m.g, orange1.1g013595m.g, orange1.1g013626m.g, orange1.1g013640m.g,
orange1.1g013641m.g, orange1.1g013697m.g, orange1.1g013717m.g, orange1.1g013727m.g, orange1.1g013740m.g, orange1.1g013813m.g, orange1.1g013820m.g, orange1.1g013841m.g, orange1.1g013861m.g, orange1.1g013862m.g, orange1.1g013888m.g, orange1.1g013957m.g, orange1.1g014007m.g, orange1.1g014044m.g, orange1.1g014066m.g, orange1.1g014092m.g, orange1.1g014104m.g, orange1.1g014121m.g, orange1.1g014195m.g, orange1.1g014276m.g, orange1.1g014318m.g, orange1.1g014326m.g, orange1.1g014353m.g, orange1.1g014412m.g, orange1.1g014471m.g,
orange1.1g014482m.g, orange1.1g014496m.g, orange1.1g014551m.g, orange1.1g014734m.g, orange1.1g014751m.g, orange1.1g014781m.g, orange1.1g014891m.g, orange1.1g014904m.g, orange1.1g014913m.g, orange1.1g014928m.g, orange1.1g014956m.g, orange1.1g014963m.g, orange1.1g014982m.g, orange1.1g015113m.g, orange1.1g015131m.g, orange1.1g015133m.g, orange1.1g015219m.g, orange1.1g015235m.g, orange1.1g015239m.g, orange1.1g015328m.g, orange1.1g015333m.g, orange1.1g015356m.g, orange1.1g015416m.g, orange1.1g015437m.g, orange1.1g015442m.g,
orange1.1g015454m.g, orange1.1g015456m.g, orange1.1g015465m.g, orange1.1g015500m.g, orange1.1g015516m.g, orange1.1g015519m.g, orange1.1g015545m.g, orange1.1g015560m.g, orange1.1g015616m.g, orange1.1g015627m.g, orange1.1g015643m.g, orange1.1g015646m.g, orange1.1g015648m.g, orange1.1g015649m.g, orange1.1g015673m.g, orange1.1g015757m.g, orange1.1g015767m.g, orange1.1g015772m.g, orange1.1g015777m.g, orange1.1g015822m.g, orange1.1g015882m.g, orange1.1g015891m.g, orange1.1g015940m.g, orange1.1g015955m.g, orange1.1g015964m.g,
orange1.1g015980m.g, orange1.1g015985m.g, orange1.1g015986m.g, orange1.1g015994m.g, orange1.1g016003m.g, orange1.1g016046m.g, orange1.1g016062m.g, orange1.1g016069m.g, orange1.1g016078m.g, orange1.1g016106m.g, orange1.1g016108m.g, orange1.1g016149m.g, orange1.1g016157m.g, orange1.1g016176m.g, orange1.1g016305m.g, orange1.1g016330m.g, orange1.1g016333m.g, orange1.1g016347m.g, orange1.1g016365m.g, orange1.1g016377m.g, orange1.1g016399m.g, orange1.1g016420m.g, orange1.1g016457m.g, orange1.1g016474m.g, orange1.1g016506m.g,
orange1.1g016516m.g, orange1.1g016521m.g, orange1.1g016526m.g, orange1.1g016536m.g, orange1.1g016574m.g, orange1.1g016591m.g, orange1.1g016631m.g, orange1.1g016702m.g, orange1.1g016704m.g, orange1.1g016716m.g, orange1.1g016729m.g, orange1.1g016733m.g, orange1.1g016753m.g, orange1.1g016817m.g, orange1.1g016824m.g, orange1.1g016829m.g, orange1.1g016852m.g, orange1.1g016893m.g, orange1.1g016948m.g, orange1.1g016967m.g, orange1.1g016976m.g, orange1.1g017102m.g, orange1.1g017143m.g, orange1.1g017153m.g, orange1.1g017171m.g,
orange1.1g017185m.g, orange1.1g017225m.g, orange1.1g017269m.g, orange1.1g017299m.g, orange1.1g017318m.g, orange1.1g017363m.g, orange1.1g017385m.g, orange1.1g017448m.g, orange1.1g017456m.g, orange1.1g017474m.g, orange1.1g017608m.g, orange1.1g017612m.g, orange1.1g017629m.g, orange1.1g017636m.g, orange1.1g017653m.g, orange1.1g017664m.g, orange1.1g017665m.g, orange1.1g017686m.g, orange1.1g017709m.g, orange1.1g017733m.g, orange1.1g017757m.g, orange1.1g017810m.g, orange1.1g017822m.g, orange1.1g017854m.g, orange1.1g017884m.g,
orange1.1g017904m.g, orange1.1g017909m.g, orange1.1g017913m.g, orange1.1g017961m.g, orange1.1g018028m.g, orange1.1g018069m.g, orange1.1g018130m.g, orange1.1g018146m.g, orange1.1g018180m.g, orange1.1g018215m.g, orange1.1g018218m.g, orange1.1g018223m.g, orange1.1g018297m.g, orange1.1g018301m.g, orange1.1g018306m.g, orange1.1g018407m.g, orange1.1g018414m.g, orange1.1g018489m.g, orange1.1g018508m.g, orange1.1g018539m.g, orange1.1g018623m.g, orange1.1g018628m.g, orange1.1g018657m.g, orange1.1g018689m.g, orange1.1g018691m.g,
orange1.1g018747m.g, orange1.1g018749m.g, orange1.1g018770m.g, orange1.1g018820m.g, orange1.1g018821m.g, orange1.1g018845m.g, orange1.1g018851m.g, orange1.1g018916m.g, orange1.1g018992m.g, orange1.1g019027m.g, orange1.1g019063m.g, orange1.1g019072m.g, orange1.1g019163m.g, orange1.1g019166m.g, orange1.1g019213m.g, orange1.1g019235m.g, orange1.1g019254m.g, orange1.1g019335m.g, orange1.1g019339m.g, orange1.1g019533m.g, orange1.1g019608m.g, orange1.1g019623m.g, orange1.1g019667m.g, orange1.1g019677m.g, orange1.1g019720m.g,
orange1.1g019722m.g, orange1.1g019748m.g, orange1.1g019761m.g, orange1.1g019763m.g, orange1.1g019765m.g, orange1.1g019804m.g, orange1.1g019820m.g, orange1.1g019829m.g, orange1.1g019841m.g, orange1.1g019873m.g, orange1.1g019907m.g, orange1.1g020014m.g, orange1.1g020041m.g, orange1.1g020050m.g, orange1.1g020127m.g, orange1.1g020171m.g, orange1.1g020220m.g, orange1.1g020273m.g, orange1.1g020275m.g, orange1.1g020291m.g, orange1.1g020295m.g, orange1.1g020491m.g, orange1.1g020632m.g, orange1.1g020645m.g, orange1.1g020690m.g,
orange1.1g020738m.g, orange1.1g020796m.g, orange1.1g020801m.g, orange1.1g020854m.g, orange1.1g020914m.g, orange1.1g020930m.g, orange1.1g020948m.g, orange1.1g020962m.g, orange1.1g020964m.g, orange1.1g021084m.g, orange1.1g021113m.g, orange1.1g021121m.g, orange1.1g021162m.g, orange1.1g021242m.g, orange1.1g021320m.g, orange1.1g021359m.g, orange1.1g021381m.g, orange1.1g021425m.g, orange1.1g021444m.g, orange1.1g021524m.g, orange1.1g021527m.g, orange1.1g021546m.g, orange1.1g021610m.g, orange1.1g021654m.g, orange1.1g021667m.g,
orange1.1g021703m.g, orange1.1g021710m.g, orange1.1g021734m.g, orange1.1g021805m.g, orange1.1g021820m.g, orange1.1g021866m.g, orange1.1g021881m.g, orange1.1g021907m.g, orange1.1g022008m.g, orange1.1g022029m.g, orange1.1g022055m.g, orange1.1g022067m.g, orange1.1g022095m.g, orange1.1g022187m.g, orange1.1g022217m.g, orange1.1g022233m.g, orange1.1g022238m.g, orange1.1g022258m.g, orange1.1g022270m.g, orange1.1g022369m.g, orange1.1g022374m.g, orange1.1g022420m.g, orange1.1g022529m.g, orange1.1g022534m.g, orange1.1g022555m.g,
orange1.1g022562m.g, orange1.1g022600m.g, orange1.1g022606m.g, orange1.1g022611m.g, orange1.1g022632m.g, orange1.1g022661m.g, orange1.1g022802m.g, orange1.1g022816m.g, orange1.1g022829m.g, orange1.1g022859m.g, orange1.1g022951m.g, orange1.1g022953m.g, orange1.1g023080m.g, orange1.1g023138m.g, orange1.1g023143m.g, orange1.1g023151m.g, orange1.1g023212m.g, orange1.1g023271m.g, orange1.1g023295m.g, orange1.1g023298m.g, orange1.1g023322m.g, orange1.1g023325m.g, orange1.1g023342m.g, orange1.1g023355m.g, orange1.1g023360m.g,
orange1.1g023387m.g, orange1.1g023394m.g, orange1.1g023409m.g, orange1.1g023433m.g, orange1.1g023462m.g, orange1.1g023487m.g, orange1.1g023543m.g, orange1.1g023552m.g, orange1.1g023572m.g, orange1.1g023573m.g, orange1.1g023581m.g, orange1.1g023598m.g, orange1.1g023653m.g, orange1.1g023707m.g, orange1.1g023790m.g, orange1.1g023794m.g, orange1.1g023803m.g, orange1.1g023810m.g, orange1.1g023823m.g, orange1.1g023902m.g, orange1.1g023908m.g, orange1.1g023910m.g, orange1.1g023919m.g, orange1.1g024003m.g, orange1.1g024064m.g,
orange1.1g024106m.g, orange1.1g024132m.g, orange1.1g024198m.g, orange1.1g024226m.g, orange1.1g024230m.g, orange1.1g024358m.g, orange1.1g024387m.g, orange1.1g024389m.g, orange1.1g024428m.g, orange1.1g024432m.g, orange1.1g024592m.g, orange1.1g024650m.g, orange1.1g024656m.g, orange1.1g024760m.g, orange1.1g024871m.g, orange1.1g024893m.g, orange1.1g024906m.g, orange1.1g024910m.g, orange1.1g024948m.g, orange1.1g024983m.g, orange1.1g025015m.g, orange1.1g025097m.g, orange1.1g025237m.g, orange1.1g025319m.g, orange1.1g025356m.g,
orange1.1g025363m.g, orange1.1g025401m.g, orange1.1g025454m.g, orange1.1g025469m.g, orange1.1g025479m.g, orange1.1g025542m.g, orange1.1g025545m.g, orange1.1g025547m.g, orange1.1g025577m.g, orange1.1g025588m.g, orange1.1g025615m.g, orange1.1g025617m.g, orange1.1g025626m.g, orange1.1g025630m.g, orange1.1g025631m.g, orange1.1g025674m.g, orange1.1g025681m.g, orange1.1g025714m.g, orange1.1g025814m.g, orange1.1g025815m.g, orange1.1g025826m.g, orange1.1g025987m.g, orange1.1g026021m.g, orange1.1g026052m.g, orange1.1g026103m.g,
orange1.1g026111m.g, orange1.1g026171m.g, orange1.1g026173m.g, orange1.1g026184m.g, orange1.1g026189m.g, orange1.1g026219m.g, orange1.1g026272m.g, orange1.1g026315m.g, orange1.1g026335m.g, orange1.1g026337m.g, orange1.1g026517m.g, orange1.1g026523m.g, orange1.1g026608m.g, orange1.1g026645m.g, orange1.1g026687m.g, orange1.1g026702m.g, orange1.1g026721m.g, orange1.1g026774m.g, orange1.1g026806m.g, orange1.1g026809m.g, orange1.1g026816m.g, orange1.1g026837m.g, orange1.1g026963m.g, orange1.1g026991m.g, orange1.1g027033m.g,
orange1.1g027036m.g, orange1.1g027044m.g, orange1.1g027066m.g, orange1.1g027099m.g, orange1.1g027147m.g, orange1.1g027224m.g, orange1.1g027236m.g, orange1.1g027259m.g, orange1.1g027312m.g, orange1.1g027324m.g, orange1.1g027328m.g, orange1.1g027358m.g, orange1.1g027379m.g, orange1.1g027454m.g, orange1.1g027552m.g, orange1.1g027645m.g, orange1.1g027699m.g, orange1.1g027733m.g, orange1.1g027742m.g, orange1.1g027894m.g, orange1.1g027937m.g, orange1.1g027945m.g, orange1.1g027975m.g, orange1.1g028051m.g, orange1.1g028060m.g,
orange1.1g028071m.g, orange1.1g028106m.g, orange1.1g028110m.g, orange1.1g028138m.g, orange1.1g028145m.g, orange1.1g028177m.g, orange1.1g028183m.g, orange1.1g028209m.g, orange1.1g028261m.g, orange1.1g028287m.g, orange1.1g028327m.g, orange1.1g028358m.g, orange1.1g028383m.g, orange1.1g028399m.g, orange1.1g028405m.g, orange1.1g028436m.g, orange1.1g028463m.g, orange1.1g028509m.g, orange1.1g028569m.g, orange1.1g028701m.g, orange1.1g028705m.g, orange1.1g028931m.g, orange1.1g028987m.g, orange1.1g029016m.g, orange1.1g029059m.g,
orange1.1g029074m.g, orange1.1g029076m.g, orange1.1g029091m.g, orange1.1g029094m.g, orange1.1g029129m.g, orange1.1g029149m.g, orange1.1g029174m.g, orange1.1g029183m.g, orange1.1g029191m.g, orange1.1g029197m.g, orange1.1g029220m.g, orange1.1g029264m.g, orange1.1g029293m.g, orange1.1g029304m.g, orange1.1g029313m.g, orange1.1g029381m.g, orange1.1g029463m.g, orange1.1g029549m.g, orange1.1g029627m.g, orange1.1g029646m.g, orange1.1g029683m.g, orange1.1g029745m.g, orange1.1g029802m.g, orange1.1g029809m.g, orange1.1g029824m.g,
orange1.1g029869m.g, orange1.1g029908m.g, orange1.1g030077m.g, orange1.1g030123m.g, orange1.1g030136m.g, orange1.1g030189m.g, orange1.1g030286m.g, orange1.1g030313m.g, orange1.1g030328m.g, orange1.1g030345m.g, orange1.1g030421m.g, orange1.1g030422m.g, orange1.1g030475m.g, orange1.1g030480m.g, orange1.1g030501m.g, orange1.1g030553m.g, orange1.1g030665m.g, orange1.1g030689m.g, orange1.1g030698m.g, orange1.1g030750m.g, orange1.1g030763m.g, orange1.1g030768m.g, orange1.1g030784m.g, orange1.1g030919m.g, orange1.1g030951m.g,
orange1.1g030994m.g, orange1.1g031037m.g, orange1.1g031040m.g, orange1.1g031044m.g, orange1.1g031049m.g, orange1.1g031105m.g, orange1.1g031131m.g, orange1.1g031135m.g, orange1.1g031181m.g, orange1.1g031189m.g, orange1.1g031211m.g, orange1.1g031225m.g, orange1.1g031228m.g, orange1.1g031262m.g, orange1.1g031343m.g, orange1.1g031382m.g, orange1.1g031389m.g, orange1.1g031407m.g, orange1.1g031460m.g, orange1.1g031492m.g, orange1.1g031527m.g, orange1.1g031575m.g, orange1.1g031588m.g, orange1.1g031651m.g, orange1.1g031693m.g,
orange1.1g031798m.g, orange1.1g031903m.g, orange1.1g031916m.g, orange1.1g032039m.g, orange1.1g032071m.g, orange1.1g032103m.g, orange1.1g032124m.g, orange1.1g032139m.g, orange1.1g032151m.g, orange1.1g032181m.g, orange1.1g032189m.g, orange1.1g032258m.g, orange1.1g032280m.g, orange1.1g032326m.g, orange1.1g032343m.g, orange1.1g032404m.g, orange1.1g032433m.g, orange1.1g032443m.g, orange1.1g032469m.g, orange1.1g032479m.g, orange1.1g032553m.g, orange1.1g032554m.g, orange1.1g032647m.g, orange1.1g032662m.g, orange1.1g032680m.g

Regulon: orange1.1g037347m.g targets
